Malonyl-CoA biosynthesis in Brevundimonas alba

Class: Lipid metabolism. Proteins placed by automatic annotation (unreviewed entries).

Sub-pathway: malonyl-CoA from acetyl-CoA
Step 1 of 1: biotin carboxylase (EC 6.3.4.14). Genes: GGQ87_002450 (A0A7X6BPU5)
  N(6)-biotinyl-L-lysyl-[protein] + hydrogencarbonate + ATP = N(6)-carboxybiotinyl-L-lysyl-[protein] + ADP + phosphate + H(+) [RHEA:13501]
Step 1 of 1: acetyl-CoA carboxytransferase (EC 2.1.3.15). Genes: accD (GGQ87_001056, A0A7X5YJ97), accA (GGQ87_002470, A0A7X5YP66)
  N(6)-carboxybiotinyl-L-lysyl-[protein] + acetyl-CoA = N(6)-biotinyl-L-lysyl-[protein] + malonyl-CoA [RHEA:54728]
